beta-Alanine metabolism - Coprococcus eutactus
KEGG pathway cev00410
Organism: Coprococcus eutactus (Prokaryotes > Bacteria > Clostridia > Coprococcus)
Genes are placed on KEGG's reference pathway by orthology. The organism may not use every step.
Class: Metabolism > Metabolism of other amino acids

[Reactions]
- Propanoyl-CoA <=> Propenoyl-CoA. Electron-transferring flavoprotein + Propanoyl-CoA <=> Reduced electron-transferring flavoprotein + Propenoyl-CoA (R04432, EC 1.3.8.1). Catalysed by butyryl-CoA dehydrogenase: LK421_13475.
- beta-Alanine => Pantothenate. ATP + (R)-Pantoate + beta-Alanine <=> AMP + Diphosphate + Pantothenate (R02473, EC 6.3.2.1). Catalysed by pantoate--beta-alanine ligase: panC (LK421_11660).
- L-Aspartate => beta-Alanine. L-Aspartate <=> beta-Alanine + CO2 (R00489, EC 4.1.1.11). Catalysed by aspartate 1-decarboxylase: LK421_08125.
